Glycerol degradation via glycerol kinase pathway in Pseudomonas laurylsulfativorans

Class: Polyol metabolism. Proteins placed by automatic annotation (unreviewed entries).

Sub-pathway: sn-glycerol 3-phosphate from glycerol
Step 1 of 1: glycerol kinase (EC 2.7.1.30). Genes: glpK (B0D71_19855, A0A2S3VL96)
  glycerol + ATP = sn-glycerol 3-phosphate + ADP + H(+) [RHEA:21644]
